Organism: Trichoderma simmonsii. Proteins placed by automatic annotation (unreviewed entries).

Other members. Genes: H0G86_003035 (A0A8G0PAP8)

Pathway: L-alanine degradation via transaminase pathway (amino-acid degradation) in Trichoderma simmonsii.
